TCA cycle in Dechloromonas denitrificans G6

Genome GCF_020510645.1 (Betaproteobacteria); 14 of 16 orthologous groups present.

- GltA, Citrate synthase (COG0372; EC 2.3.3.16): KI615_RS07025 (WP_226472735.1, 432 aa)
  oxaloacetate + acetyl-CoA + H2O = citrate + CoA + H(+)
- AcnB, Aconitase B (COG1049; EC 4.2.1.3): KI615_RS13700 (WP_226471006.1, 862 aa)
  citrate = D-threo-isocitrate
- Icd, Isocitrate dehydrogenase (COG0538; EC 1.1.1.42): KI615_RS15905 (WP_226416648.1, 413 aa)
  D-threo-isocitrate + NADP(+) = 2-oxoglutarate + CO2 + NADPH
- IcdM, Isocitrate dehydrogenase (COG2838; EC 1.1.1.42): KI615_RS18945 (WP_226471642.1, 745 aa)
  D-threo-isocitrate + NADP(+) = 2-oxoglutarate + CO2 + NADPH
- LeuB, Isocitrate dehydrogenase (COG0473; EC 1.1.1.42): KI615_RS17525 (WP_226471490.1, 351 aa)
  D-threo-isocitrate + NADP(+) = 2-oxoglutarate + CO2 + NADPH
- SucA, 2-oxoglutarate dehydrogenase complex, dehydrogenase (E1) component (COG0567; EC 1.2.4.2): KI615_RS07030 (WP_226419002.1, 943 aa)
  N(6)-[(R)-lipoyl]-L-lysyl-[protein] + 2-oxoglutarate + H(+) = N(6)-[(R)-S(8)-succinyldihydrolipoyl]-L-lysyl-[protein] + CO2
- SucD, Succinyl-CoA synthetase, alpha subunit (COG0074; EC 6.2.1.5): KI615_RS04585 (WP_226418596.1, 297 aa)
  succinate + ATP + CoA = succinyl-CoA + ADP + phosphate
- SucC, Succinyl-CoA synthetase, beta subunit (COG0045; EC 6.2.1.5): KI615_RS04580 (WP_226418595.1, 386 aa)
  succinate + ATP + CoA = succinyl-CoA + ADP + phosphate
- SdhA, Succinate dehydrogenase, flavoprotein subunit (COG1053; EC 1.3.5.1): KI615_RS07010 (WP_226418998.1, 594 aa), KI615_RS08335 (WP_226472924.1, 576 aa)
  a quinone + succinate = fumarate + a quinol
- SdhB/FrdB, Succinate dehydrogenase, Fe-S protein subunit (COG0479; EC 1.3.5.1): KI615_RS07015 (WP_226418999.1, 236 aa)
  a quinone + succinate = fumarate + a quinol
- TtdA, Fumarate hydratase class I, N-terminal domain (COG1951; EC 4.2.1.2): KI615_RS09715 (WP_226419537.1, 510 aa)
  (S)-malate = fumarate + H2O
- FumA, Fumarate hydratase class I, C-terminal domain (COG1838; EC 4.2.1.2): KI615_RS09715 (WP_226419537.1, 510 aa)
  (S)-malate = fumarate + H2O
- FumC, Fumarase hydratase, class II (COG0114; EC 4.2.1.2): KI615_RS13945 (WP_226471048.1, 462 aa)
  (S)-malate = fumarate + H2O
- Mdh, Malate dehydrogenase (COG0039; EC 1.1.1.37): KI615_RS06990 (WP_226418994.1, 328 aa)
  (S)-malate + NAD(+) = oxaloacetate + NADH + H(+)
Not found in this genome: AcnA (COG1048), AllD (COG2055)
